Glycolysis in Colwellia psychrerythraea 34H BAA-681

Genome GCF_000012325.1 (Gammaproteobacteria); 11 of 18 orthologous groups present.

- Glk, Glucokinase (COG0837; EC 2.7.1.2): CPS_RS01125 (WP_081428680.1, 344 aa), CPS_RS04330 (WP_011041819.1, 339 aa), CPS_RS04360 (WP_011041825.1, 341 aa), CPS_RS10645 (WP_041736905.1, 328 aa), CPS_RS16600 (WP_011044463.1, 330 aa)
  D-glucose + ATP = D-glucose 6-phosphate + ADP + H(+)
- Pgi, Glucose-6-phosphate isomerase (COG0166; EC 5.3.1.9): CPS_RS04540 (WP_011041863.1, 546 aa), CPS_RS09355 (WP_011042928.1, 551 aa)
  alpha-D-glucose 6-phosphate = beta-D-fructose 6-phosphate
- PfkA, 6-phosphofructokinase, ATP- or PPi-dependent (COG0205; EC 2.7.1.11;EC 2.7.1.90): CPS_RS02895 (WP_011041499.1, 347 aa)
  beta-D-fructose 6-phosphate + ATP = beta-D-fructose 1,6-bisphosphate + ADP + H(+); beta-D-fructose 6-phosphate + diphosphate = beta-D-fructose 1,6-bisphosphate + phosphate + H(+)
- RbsK, 6-phosphofructokinase, ribokinase family (COG0524; EC 2.7.1.11): CPS_RS11785 (WP_011043456.1, 336 aa)
  beta-D-fructose 6-phosphate + ATP = beta-D-fructose 1,6-bisphosphate + ADP + H(+)
- Fba, Fructose bisphosphate aldolase, class II (COG0191; EC 4.1.2.13): CPS_RS17340 (WP_011044624.1, 354 aa)
  beta-D-fructose 1,6-bisphosphate = D-glyceraldehyde 3-phosphate + dihydroxyacetone phosphate
- TpiA, Triosephosphate isomerase (COG0149; EC 5.3.1.1): CPS_RS15390 (WP_011044208.1, 256 aa)
  D-glyceraldehyde 3-phosphate = dihydroxyacetone phosphate
- GapA, Glyceraldehyde-3-phosphate dehydrogenase (COG0057; EC 1.2.1.12): CPS_RS10415 (WP_011043154.1, 334 aa), CPS_RS10435 (WP_011043158.1, 483 aa), CPS_RS14975 (WP_011044117.1, 336 aa), CPS_RS17330 (WP_011044621.1, 339 aa)
  D-glyceraldehyde 3-phosphate + phosphate + NAD(+) = (2R)-3-phospho-glyceroyl phosphate + NADH + H(+)
- Pgk, 3-phosphoglycerate kinase (COG0126; EC 2.7.2.3): CPS_RS17335 (WP_011044622.1, 391 aa)
  (2R)-3-phosphoglycerate + ATP = (2R)-3-phospho-glyceroyl phosphate + ADP
- GpmI, Phosphoglycerate mutase, BPG-independent (COG0696; EC 5.4.2.12): CPS_RS19665 (WP_041738166.1, 521 aa)
  (2R)-2-phosphoglycerate = (2R)-3-phosphoglycerate
- Eno, Enolase (COG0148; EC 4.2.1.11): CPS_RS18375 (WP_011044842.1, 432 aa)
  (2R)-2-phosphoglycerate = phosphoenolpyruvate + H2O
- PykF, Pyruvate kinase (COG0469; EC 2.7.1.40): CPS_RS10150 (WP_011043093.1, 483 aa)
  pyruvate + ATP = phosphoenolpyruvate + ADP + H(+)
Not found in this genome: Hxk (COG5026), OxdD (COG2140), Pfk2 (COG4809), Fba1 (COG3588), FbaB (COG1830), GpmA (COG0588), ApgM (COG3635)
